# ACVR1B
Organism: Homo sapiens

Predicted complexes listed under this subunit:
- PTPRF, ACVR1B, PTPRS [hu.MAP]